Organism: Thermococcus barossii. Proteins placed by automatic annotation (unreviewed entries).

Sub-pathway: L-tryptophan from chorismate
Step 5 of 5: tryptophan synthase (EC 4.2.1.20). Genes: trpB (A3L01_01485, A0A2Z2MH91)
  (1S,2R)-1-C-(indol-3-yl)glycerol 3-phosphate + L-serine = D-glyceraldehyde 3-phosphate + L-tryptophan + H2O [RHEA:10532]

Pathway: L-tryptophan biosynthesis (amino-acid biosynthesis) in Thermococcus barossii.
